# Amino acid metabolism > degradation > lysine

Organism: Schrenkiella parvula
Source: MapMan bin assignment (PLAZA 5.0)

Amino acid metabolism > degradation > lysine > bifunctional lysine ketoglutarate reductase and saccharopine dehydrogenase (1):
- Sp7g30900

Amino acid metabolism > degradation > lysine > piperideine-6-carboxylate dehydrogenase (1):
Sp1g40550

Amino acid metabolism > degradation > lysine > D-2-hydroxyglutarate synthase (4):
- Sp1g05760
- Sp1g21770
- Sp1g21780
- Sp1g21785

Amino acid metabolism > degradation > lysine > D-2-hydroxyglutarate dehydrogenase (1):
- Sp7g34060

Identifier: 4.2.4
Parent bin: Amino acid metabolism > degradation
Child terms with annotated genes: Amino acid metabolism > degradation > lysine > bifunctional lysine ketoglutarate reductase and saccharopine dehydrogenase (1); Amino acid metabolism > degradation > lysine > piperideine-6-carboxylate dehydrogenase (1); Amino acid metabolism > degradation > lysine > D-2-hydroxyglutarate synthase (4); Amino acid metabolism > degradation > lysine > D-2-hydroxyglutarate dehydrogenase (1)
